Antigen processing and presentation - Equus przewalskii (Przewalski's horse)
KEGG pathway epz04612
Organism: Equus przewalskii (Przewalski's horse) (Eukaryotes > Animals > Mammals > Perissodactyla)
Genes are placed on KEGG's reference pathway by orthology. The organism may not use every step.
Class: Organismal Systems > Immune system

## Interactions and regulation (reference wiring, genes placed by orthology)
- IFNG activates PSME1 group (PSME1, PSME2, PSME3, 103561914 [PSME3]).
- TNF activates PSME1 group.
- TAPBP binds 103541162 [MHC1] group (103541162 [MHC1], 103542270 [MHC1], 103542271 [MHC1], 103543990 [MHC1], 103544101 [MHC1], 103544108 [MHC1], 103544263 [MHC1], 103544779 [MHC1], 103544893 [MHC1], 103544915 [MHC1], 103544987 [MHC1], 103545234 [MHC1], 103545236 [MHC1], 103545593 [MHC1], 103545651 [MHC1], 103545664 [MHC1], 103545683 [MHC1], 103545903 [MHC1], 103545933 [MHC1], 103567269 [MHC1], 139077457 [MHC1], 139077470 [MHC1]) and TAP1/TAP2.
- 103541162 [MHC1] group changes state to 103541162 [MHC1] group.
- 103541162 [MHC1] group activates 103541108 [TRAV] group (103541108 [TRAV], 103567401 [TRAV], 103542083 [TRBV], 103564100 [TRBV]) and 103542182 [KLRD1] group (103542182 [KLRD1], 103540491 [KLRC1], 103563732 [KLRC1], 103563734 [KLRC1], 103563735 [KLRC1], 103563736 [KLRC1], 103563738 [KLRC1], 103563739 [KLRC1], 139083338 [KLRC1], 103554711 [KIR3DL], 103566287 [KIR3DL]).
- CD8A/CD8B binds 103541162 [MHC1] group.
- LGMN activates CD74.
- CD74 changes state to CD74.
- CTSB group (CTSB, CTSL, CTSS, 103563220 [CTSL]) activates CD74.
- 103540140 [MHC2] group (103540140 [MHC2], 103540141 [MHC2], 103540143 [MHC2], 103540328 [MHC2], 103540329 [MHC2], 103541526 [MHC2], 103542554 [MHC2], 103543091 [MHC2], 103543208 [MHC2], 103543209 [MHC2], 103543619 [MHC2], 103543620 [MHC2], 103544254 [MHC2], 103544529 [MHC2], 103544628 [MHC2], 103544948 [MHC2], 103545294 [MHC2], 103545626 [MHC2], 103545652 [MHC2], 103545686 [MHC2]) activates CD74.
- CD4 binds 103540140 [MHC2] group.
- 103540140 [MHC2] group activates 103541108 [TRAV] group.
- CIITA activates RFX5/RFXANK, CREB1 and NFYA/NFYB/NFYC.
- 103540140 [MHC2] group changes state to 103540140 [MHC2] group.

## Genes
- CTSB (103558180): cathepsin B [K01363; EC 3.4.22.1]
- CTSL (103550840): procathepsin L isoform X1 [K01365; EC 3.4.22.15]
- 103563220: cathepsin L [K01365; EC 3.4.22.15]
- CTSS (103547636): cathepsin S [K01368; EC 3.4.22.27]
- LGMN (103556526): legumain [K01369; EC 3.4.22.34]
- TNF (103562469): tumor necrosis factor [K03156]
- 103540615: heat shock 70 kDa protein 1-like [K03283]
- HSPA6 (103540859): heat shock protein family [K03283]
- HSPA8 (103549908): heat shock protein family [K03283]
- HSPA1L (103562493): heat shock protein family [K03283]
- HSPA1B (103563286): heat shock protein family [K03283]
- 103566203: LOW QUALITY PROTEIN: heat shock cognate 71 kDa protein-like [K03283]
- 139077479: heat shock 70 kDa protein 1 [K03283]
- HSP90AA1 (103556444): heat shock protein 90 alpha family class [K04079]
- HSP90AB1 (103564893): heat shock protein 90 alpha family class [K04079]
- IFNG (103559339): interferon gamma [K04687]
- TAP1 (103544696): antigen peptide transporter 1 isoform X1 [K05653; EC 7.4.2.14]
- TAP2 (103544698): antigen peptide transporter 2 [K05654; EC 7.4.2.14]
- CREB1 (103548908): cAMP responsive element binding protein 1 [K05870]
- CD4 (103547015): CD4 molecule [K06454]
- CD8A (103549981): CD8a molecule [K06458]
- CD8B (103549979): CD8b molecule [K06459]
- CD74 (103549116): HLA class II histocompatibility antigen gamma chain isoform X1 [K06505]
- 103542182: natural killer cells antigen CD94-like isoform X1 [K06516]
- 103540491: NKG2-A\/NKG2-B type II integral membrane protein-like [K06541]
- 103563732: NKG2-A\/NKG2-B type II integral membrane protein-like [K06541]
- 103563734: NKG2-A\/NKG2-B type II integral membrane protein-like [K06541]
- 103563735: NKG2-A\/NKG2-B type II integral membrane protein-like isoform X1 [K06541]
- 103563736: NKG2-A\/NKG2-B type II integral membrane protein-like isoform X1 [K06541]
- 103563738: NKG2-A\/NKG2-B type II integral membrane protein-like isoform X1 [K06541]
- 103563739: NKG2-A\/NKG2-B type II integral membrane protein-like isoform X1 [K06541]
- 139083338: NKG2-A\/NKG2-B type II integral membrane protein-like [K06541]
- PSME1 (103564022): proteasome activator subunit 1 [K06696]
- PSME2 (103564023): proteasome activator subunit 2 [K06697]
- PSME3 (103550342): proteasome activator subunit 3 [K06698]
- 103561914: proteasome activator complex subunit 3-like [K06698]
- 103541162: class I histocompatibility antigen, Gogo-B*0102 alpha chain-like isoform X1 [K06751]
- 103542270: HLA class I histocompatibility antigen [K06751]
- 103542271: popy class I histocompatibility antigen [K06751]
- 103543990: patr class I histocompatibility antigen [K06751]
- 103544101: class I histocompatibility antigen [K06751]
- 103544108: saoe class I histocompatibility antigen [K06751]
- 103544263: HLA class I histocompatibility antigen [K06751]
- 103544779: class I histocompatibility antigen [K06751]
- 103544893: HLA class I histocompatibility antigen [K06751]
- 103544915: patr class I histocompatibility antigen [K06751]
- 103544987: HLA class I histocompatibility antigen [K06751]
- 103545234: patr class I histocompatibility antigen, A-2 alpha chain-like isoform X1 [K06751]
- 103545236: saoe class I histocompatibility antigen [K06751]
- 103545593: saoe class I histocompatibility antigen [K06751]
- 103545651: HLA class I histocompatibility antigen, A alpha chain-like isoform X1 [K06751]
- 103545664: saoe class I histocompatibility antigen, A alpha chain-like isoform X1 [K06751]
- 103545683: DLA class I histocompatibility antigen [K06751]
- 103545903: DLA class I histocompatibility antigen [K06751]
- 103545933: HLA class I histocompatibility antigen [K06751]
- 103567269: HLA class I histocompatibility antigen [K06751]
- 139077457: patr class I histocompatibility antigen, A-2 alpha chain-like [K06751]
- 139077470: LOW QUALITY PROTEIN: class I histocompatibility antigen, Gogo-B*0201 alpha chain-like [K06751]
- 103540140: HLA class II histocompatibility antigen [K06752]
- 103540141: HLA class II histocompatibility antigen [K06752]
- 103540143: HLA class II histocompatibility antigen [K06752]
- 103540328: HLA class II histocompatibility antigen [K06752]
- 103540329: boLa class II histocompatibility antigen [K06752]
- 103541526: HLA class II histocompatibility antigen [K06752]
- 103542554: H-2 class II histocompatibility antigen [K06752]
- 103543091: DLA class II histocompatibility antigen [K06752]
- 103543208: mamu class II histocompatibility antigen [K06752]
- 103543209: DLA class II histocompatibility antigen, DR-1 beta chain-like [K06752]
- 103543619: HLA class II histocompatibility antigen [K06752]
- 103543620: HLA class II histocompatibility antigen, DQ alpha 2 chain-like [K06752]
- 103544254: boLa class II histocompatibility antigen [K06752]
- 103544529: HLA class II histocompatibility antigen [K06752]
- 103544628: HLA class II histocompatibility antigen [K06752]
- 103544948: SLA class II histocompatibility antigen [K06752]
- 103545294: HLA class II histocompatibility antigen [K06752]
- 103545626: HLA class II histocompatibility antigen [K06752]
- 103545652: LOW QUALITY PROTEIN: DLA class II histocompatibility antigen, DR-1 beta chain-like [K06752]
- 103545686: H-2 class II histocompatibility antigen [K06752]
- 103554711: killer cell immunoglobulin-like receptor 3DL3 [K07980]
- 103566287: LOW QUALITY PROTEIN: killer cell immunoglobulin-like receptor 3DL3 [K07980]
- CANX (103557167): calnexin [K08054]
- B2M (103558321): beta-2-microglobulin [K08055]
- 103558323: beta-2-microglobulin-like [K08055]
- PDIA3 (103540688): protein disulfide isomerase family [K08056; EC 5.3.4.1]
- CALR (103542640): calreticulin [K08057]
- 103550639: calreticulin-like [K08057]
- TAPBP (103567112): TAP binding protein [K08058]
- IFI30 (139077778): interferon, gamma-inducible protein 30 [K08059]
- CIITA (103540336): MHC class II transactivator [K08060; EC 2.7.11.1]
- RFX5 (103547660): regulatory factor X 5 [K08061]
- RFXANK (103563800): regulatory factor X-associated ankyrin-containing protein [K08062]
- NFYA (103555497): nuclear transcription factor Y, alpha [K08064]
- NFYB (103562006): nuclear transcription Y subunit beta [K08065]
- NFYC (103552559): nuclear transcription factor Y, gamma [K08066]
- HSPA4 (103563074): heat shock 70kDa protein 4 [K09489]
- HSPA5 (103552124): heat shock protein family [K09490; EC 5.6.1.10]
- 103541108: uncharacterized LOC103541108 [K10784]
- 103567401: T cell receptor alpha chain V region [K10784]
- 103542083: uncharacterized LOC103542083 [K10785]
- 103564100: uncharacterized LOC103564100 [K10785]
- HSPA2 (103559578): heat shock protein family [K26598]
- TAPBPL (103546999): tapasin-related protein [K28445]
